Lipid metabolism > lipid degradation > phospholipase activities > phospholipase A2 activities > phospholipase A2 (pPLA2-I)
Vanilla planifolia, MapMan bin assignment (PLAZA 5.0)

Identifier: 5.7.2.2.2
Parent bin: Lipid metabolism > lipid degradation > phospholipase activities > phospholipase A2 activities

Genes assigned to this bin (1):
- HPP92_017608
